# Solute transport > primary active transport > ABC superfamily > ABC2 family

Organism: Medicago truncatula
Source: MapMan bin assignment (PLAZA 5.0)

Solute transport > primary active transport > ABC superfamily > ABC2 family > subfamily ABCA transporter (9):
Medtr3g099990 Medtr3g437870 Medtr3g437990 Medtr4g108153 Medtr4g108163 Medtr4g108170 Medtr4g108210 Medtr4g108240 Medtr7g091380

Solute transport > primary active transport > ABC superfamily > ABC2 family > subfamily ABCG transporter (64):
Medtr7g407080, Medtr7g098800, Medtr4g058000, Medtr1g054935, Medtr4g093845, Medtr4g094010, Medtr8g103450, Medtr2g079980, Medtr4g076940, Medtr7g106880, Medtr1g094660, Medtr7g104110, Medtr2g101090, Medtr7g098760, Medtr4g076900, Medtr7g104100, Medtr1g050525, Medtr1g063920, Medtr7g098890, Medtr7g098320, Medtr4g011630, Medtr8g014360, Medtr4g011640, Medtr3g463680, Medtr7g098750,
Medtr5g070320, Medtr7g101780, Medtr1g115790, Medtr2g078080, Medtr1g054960, Medtr3g107870, Medtr7g098780, Medtr5g096390, Medtr5g025470, Medtr7g098740, Medtr8g093840, Medtr4g054020, Medtr1g492950, Medtr6g066240, Medtr4g076970, Medtr2g095390, Medtr4g116540, Medtr1g093990, Medtr1g099570, Medtr7g100120, Medtr2g102670, Medtr4g011620, Medtr2g102640, Medtr2g102660, Medtr7g098370,
Medtr4g094060, Medtr1g108340, Medtr4g094050, Medtr7g098300, Medtr7g104150, Medtr8g059150, Medtr4g094090, Medtr1g011650, Medtr7g104130, Medtr1g011640, Medtr4g113070, Medtr3g096410, Medtr1g096580, Medtr4g123850

Identifier: 24.1.3.2
Parent bin: Solute transport > primary active transport > ABC superfamily
Child terms with annotated genes: Solute transport > primary active transport > ABC superfamily > ABC2 family > subfamily ABCA transporter (9); Solute transport > primary active transport > ABC superfamily > ABC2 family > subfamily ABCG transporter (64)
